Heme O biosynthesis in Pontibacter oryzae

Class: Porphyrin-containing compound metabolism. Proteins placed by automatic annotation (unreviewed entries).

Sub-pathway: heme O from protoheme
Step 1 of 1: heme o synthase (EC 2.5.1.141). Genes: cyoE (D1627_17540, A0A399RU85)
  heme b + (2E,6E)-farnesyl diphosphate + H2O = Fe(II)-heme o + diphosphate [RHEA:28070]
